Regulon: glysoja_012686 targets (part 2 of 2)
Species: Glycine soja
Database: PlantRegMap
Method: promoter scan with the factor's binding motif, no further support

Genes with the motif in their promoter, continued:
glysoja_038263 glysoja_017488 glysoja_004199 glysoja_003318 glysoja_035513 glysoja_040375 glysoja_026151 glysoja_028629 glysoja_005432 glysoja_039899 glysoja_031634 glysoja_012794 glysoja_015751 glysoja_017304 glysoja_001300 glysoja_035354 glysoja_007421 glysoja_000264 glysoja_036549 glysoja_016481 glysoja_005531 glysoja_026509 glysoja_046649 glysoja_039324 glysoja_005835
glysoja_002800 glysoja_014372 glysoja_038781 glysoja_009775 glysoja_037249 glysoja_027895 glysoja_027107 glysoja_048599 glysoja_006214 glysoja_021180 glysoja_019422 glysoja_003775 glysoja_050062 glysoja_047553 glysoja_000812 glysoja_021002 glysoja_024674 glysoja_013654 glysoja_007895 glysoja_049462 glysoja_007736 glysoja_042423 glysoja_016079 glysoja_012768 glysoja_022227
glysoja_021929 glysoja_046446 glysoja_042834 glysoja_014314 glysoja_011630 glysoja_042757 glysoja_014918 glysoja_037342 glysoja_008867 glysoja_041510 glysoja_016629 glysoja_045865 glysoja_007866 glysoja_021619 glysoja_018663 glysoja_021967 glysoja_015323 glysoja_030925 glysoja_045639 glysoja_041278 glysoja_031107 glysoja_005523 glysoja_042477 glysoja_017085 glysoja_045500
glysoja_023108 glysoja_041057 glysoja_015339 glysoja_023093 glysoja_038512 glysoja_025417 glysoja_001105 glysoja_027248 glysoja_045212 glysoja_046449 glysoja_012799 glysoja_037872 glysoja_032248 glysoja_016519 glysoja_007379 glysoja_049559 glysoja_030419 glysoja_028464 glysoja_004334 glysoja_030232 glysoja_046940 glysoja_035932 glysoja_002996 glysoja_013152 glysoja_031908
glysoja_008580 glysoja_019132 glysoja_015608 glysoja_023126 glysoja_011401 glysoja_030824 glysoja_035203 glysoja_031736 glysoja_000184 glysoja_041455 glysoja_006496 glysoja_017695 glysoja_006086 glysoja_034990 glysoja_005164 glysoja_019636 glysoja_027672 glysoja_019426 glysoja_029409 glysoja_023693 glysoja_027938 glysoja_012389 glysoja_006880 glysoja_018712 glysoja_032572
glysoja_048713 glysoja_009812 glysoja_020656 glysoja_011239 glysoja_015922 glysoja_009162 glysoja_005641 glysoja_034153 glysoja_003170 glysoja_030058 glysoja_046019 glysoja_031173 glysoja_039061 glysoja_030532 glysoja_046146 glysoja_045691 glysoja_029559 glysoja_041586 glysoja_026544 glysoja_017477 glysoja_016148 glysoja_001492 glysoja_007972 glysoja_020975 glysoja_040377
glysoja_009712 glysoja_045460 glysoja_018276 glysoja_016310 glysoja_033790 glysoja_035324 glysoja_003750 glysoja_029812 glysoja_043245 glysoja_033061 glysoja_032119 glysoja_004951 glysoja_040759 glysoja_023672 glysoja_018669 glysoja_035340 glysoja_034389 glysoja_022414 glysoja_040502 glysoja_045709 glysoja_024842 glysoja_030743 glysoja_029156 glysoja_007160 glysoja_007959
glysoja_048393 glysoja_038311 glysoja_012561 glysoja_038011 glysoja_025602 glysoja_017403 glysoja_019555 glysoja_032908 glysoja_049407 glysoja_023563 glysoja_015413 glysoja_035428 glysoja_009099 glysoja_038082 glysoja_011432 glysoja_029651 glysoja_032040 glysoja_022247 glysoja_027582 glysoja_023034 glysoja_008231 glysoja_016273 glysoja_000385 glysoja_012821 glysoja_027708
glysoja_029652 glysoja_045292 glysoja_044971 glysoja_019587 glysoja_014410 glysoja_035432 glysoja_014087 glysoja_025980 glysoja_016010 glysoja_029882 glysoja_034991 glysoja_041183 glysoja_043945 glysoja_030354 glysoja_041095 glysoja_035847 glysoja_036427 glysoja_023375 glysoja_036869 glysoja_012534 glysoja_043435 glysoja_023867 glysoja_049783 glysoja_036628 glysoja_038558
glysoja_016795 glysoja_042987 glysoja_036490 glysoja_046777 glysoja_004769 glysoja_008000 glysoja_044797 glysoja_048585 glysoja_007561 glysoja_027426 glysoja_011346 glysoja_045366 glysoja_029653 glysoja_004160 glysoja_035436 glysoja_045299 glysoja_000248 glysoja_003082 glysoja_013239 glysoja_016443 glysoja_036664 glysoja_002347 glysoja_013251 glysoja_019022 glysoja_042858
glysoja_000877 glysoja_041417 glysoja_013380 glysoja_014387 glysoja_048468 glysoja_003632 glysoja_038405 glysoja_016468 glysoja_039079 glysoja_041111 glysoja_006638 glysoja_013245 glysoja_021800 glysoja_008995 glysoja_003152 glysoja_048605 glysoja_040066 glysoja_048473 glysoja_025016 glysoja_038280 glysoja_018847 glysoja_030894 glysoja_043465 glysoja_019423 glysoja_004382
glysoja_008620 glysoja_018103 glysoja_016397 glysoja_014604 glysoja_026608 glysoja_002896 glysoja_034223 glysoja_044683 glysoja_033510 glysoja_010755 glysoja_003240 glysoja_034100 glysoja_038995 glysoja_034294 glysoja_007929 glysoja_013861 glysoja_014342 glysoja_028797 glysoja_029901 glysoja_039601 glysoja_005935 glysoja_008634 glysoja_010896 glysoja_017195 glysoja_013057
glysoja_038326 glysoja_040242 glysoja_042912 glysoja_013446 glysoja_023964 glysoja_044584 glysoja_028041 glysoja_032912 glysoja_037643 glysoja_024273 glysoja_031415 glysoja_018852 glysoja_041975 glysoja_033545 glysoja_006799 glysoja_019454 glysoja_006193 glysoja_005218 glysoja_013680 glysoja_046102 glysoja_014945 glysoja_008549 glysoja_049665 glysoja_034333 glysoja_009412
glysoja_030593 glysoja_036431 glysoja_033117 glysoja_024701 glysoja_011967 glysoja_016112 glysoja_045297 glysoja_025268 glysoja_029638 glysoja_013015 glysoja_035284 glysoja_024502 glysoja_002195 glysoja_041070 glysoja_005307 glysoja_046934 glysoja_018419 glysoja_005992 glysoja_029297 glysoja_004390 glysoja_020973 glysoja_003059 glysoja_020868 glysoja_015901 glysoja_012860
glysoja_027681 glysoja_038310 glysoja_038611 glysoja_022081 glysoja_047418 glysoja_028879 glysoja_038206 glysoja_025168 glysoja_041811 glysoja_008805 glysoja_046502 glysoja_047251 glysoja_033770 glysoja_000669 glysoja_034681 glysoja_026725 glysoja_019780 glysoja_045143 glysoja_033083 glysoja_036238 glysoja_031117 glysoja_004024 glysoja_020698 glysoja_002813 glysoja_038505
glysoja_038816 glysoja_019147 glysoja_026069 glysoja_031811 glysoja_007864 glysoja_015764 glysoja_038843 glysoja_036672 glysoja_003242 glysoja_012146 glysoja_004052 glysoja_030713 glysoja_048973 glysoja_029980 glysoja_000510 glysoja_039616 glysoja_017763 glysoja_012313 glysoja_044999 glysoja_039937 glysoja_043972 glysoja_044188 glysoja_005319 glysoja_036368 glysoja_042226
glysoja_014211 glysoja_039644 glysoja_045156 glysoja_008070 glysoja_004215 glysoja_018367 glysoja_011685 glysoja_035277 glysoja_018364 glysoja_006958 glysoja_049994 glysoja_020789 glysoja_011502 glysoja_026989 glysoja_016501 glysoja_001268 glysoja_000379 glysoja_035710 glysoja_043096 glysoja_008034 glysoja_049024 glysoja_008371 glysoja_013321 glysoja_050364 glysoja_023479
glysoja_040887 glysoja_014181 glysoja_014986 glysoja_017305 glysoja_040194 glysoja_021391 glysoja_044846 glysoja_020968 glysoja_007255 glysoja_025927 glysoja_019011 glysoja_048006 glysoja_032696 glysoja_024583 glysoja_003740 glysoja_000234 glysoja_009325 glysoja_000140 glysoja_033688 glysoja_007149 glysoja_017799 glysoja_049086 glysoja_046335 glysoja_004510 glysoja_034744
glysoja_019778 glysoja_045535 glysoja_040052 glysoja_027246 glysoja_006236 glysoja_032550 glysoja_003508 glysoja_013473 glysoja_002575 glysoja_041418 glysoja_042235 glysoja_043154 glysoja_013559 glysoja_029843 glysoja_027460 glysoja_002462 glysoja_006509 glysoja_022771 glysoja_002295 glysoja_018041 glysoja_031194 glysoja_042242 glysoja_012131 glysoja_049542 glysoja_011391
glysoja_029708 glysoja_008507 glysoja_046486 glysoja_011578 glysoja_007708 glysoja_019124 glysoja_025419 glysoja_012264 glysoja_022026 glysoja_014216 glysoja_012214 glysoja_035141 glysoja_037131 glysoja_028288 glysoja_044075 glysoja_006849 glysoja_034505 glysoja_027405 glysoja_035167 glysoja_025625 glysoja_024240 glysoja_031606 glysoja_014449 glysoja_017994 glysoja_030903
glysoja_049972 glysoja_033611 glysoja_036428 glysoja_037305 glysoja_002964 glysoja_048935 glysoja_020471 glysoja_030790 glysoja_006409 glysoja_007305 glysoja_006917 glysoja_036642 glysoja_031116 glysoja_021087 glysoja_047336 glysoja_026603 glysoja_044906 glysoja_010379 glysoja_035052 glysoja_041890 glysoja_025171 glysoja_044930 glysoja_047120 glysoja_028524 glysoja_022853
glysoja_010932 glysoja_017437 glysoja_021289 glysoja_012861 glysoja_025337 glysoja_043188 glysoja_021449 glysoja_013873 glysoja_005433 glysoja_035133 glysoja_031189 glysoja_003530 glysoja_022673 glysoja_033714 glysoja_047257 glysoja_044160 glysoja_019149 glysoja_045994 glysoja_014974 glysoja_043129 glysoja_004987 glysoja_006845 glysoja_024323 glysoja_045640 glysoja_008160
glysoja_026881 glysoja_016146 glysoja_041784 glysoja_005688 glysoja_029370 glysoja_040086 glysoja_044439 glysoja_042355 glysoja_032431 glysoja_047846 glysoja_048889 glysoja_048250 glysoja_008511 glysoja_010566 glysoja_008797 glysoja_006499 glysoja_014041 glysoja_040543 glysoja_009375 glysoja_031864 glysoja_049616 glysoja_019734 glysoja_029805 glysoja_044167 glysoja_009158
glysoja_039323 glysoja_008035 glysoja_031430 glysoja_019051 glysoja_010831 glysoja_049336 glysoja_026296 glysoja_012124 glysoja_029786 glysoja_016636 glysoja_012912 glysoja_030631 glysoja_008157 glysoja_011570 glysoja_038285 glysoja_045877 glysoja_046602 glysoja_042456 glysoja_006080 glysoja_015069 glysoja_041895 glysoja_025629 glysoja_002304 glysoja_030440 glysoja_048826
glysoja_028953 glysoja_037698 glysoja_002331 glysoja_004550 glysoja_048097 glysoja_025030 glysoja_005799 glysoja_035699 glysoja_041084 glysoja_022828 glysoja_029501 glysoja_002240 glysoja_025414 glysoja_022015 glysoja_001188 glysoja_007391 glysoja_035799 glysoja_030893 glysoja_047607 glysoja_042551 glysoja_023040 glysoja_024206 glysoja_042783 glysoja_005846 glysoja_000939
glysoja_028611 glysoja_007571 glysoja_030011 glysoja_006653 glysoja_028851 glysoja_043051 glysoja_045273 glysoja_049088 glysoja_038985 glysoja_006085 glysoja_035774 glysoja_011671 glysoja_013833 glysoja_006801 glysoja_018309 glysoja_024719 glysoja_015012 glysoja_008228 glysoja_013214 glysoja_035599 glysoja_018822 glysoja_015009 glysoja_012209 glysoja_003836 glysoja_037307
glysoja_021120 glysoja_008043 glysoja_025325 glysoja_033362 glysoja_041264 glysoja_046591 glysoja_014489 glysoja_008560 glysoja_036343 glysoja_019451 glysoja_013939 glysoja_004254 glysoja_027410 glysoja_002840 glysoja_042965 glysoja_017504 glysoja_027714 glysoja_030530 glysoja_050084 glysoja_003979 glysoja_036229 glysoja_039074 glysoja_045288 glysoja_017846 glysoja_012631
glysoja_031211 glysoja_050343 glysoja_048783 glysoja_026026 glysoja_038377 glysoja_036674 glysoja_018341 glysoja_038699 glysoja_018426 glysoja_036575 glysoja_031761 glysoja_026614 glysoja_043341 glysoja_012056 glysoja_013850 glysoja_003901 glysoja_011370 glysoja_017981 glysoja_022030 glysoja_008928 glysoja_008992 glysoja_008224 glysoja_034033 glysoja_002200 glysoja_034218
glysoja_003756 glysoja_048102 glysoja_035775 glysoja_040596 glysoja_037329 glysoja_004389 glysoja_014761 glysoja_002177 glysoja_015222 glysoja_043749 glysoja_029502 glysoja_046564 glysoja_033056 glysoja_049032 glysoja_028564 glysoja_035667 glysoja_023343 glysoja_008533 glysoja_048157 glysoja_013686 glysoja_010695 glysoja_005902 glysoja_007581 glysoja_025675 glysoja_023611
glysoja_041803 glysoja_024787 glysoja_030686 glysoja_047119 glysoja_038879 glysoja_023571 glysoja_006203 glysoja_014163 glysoja_009161 glysoja_006415 glysoja_000373 glysoja_006200 glysoja_011109 glysoja_039861 glysoja_050286 glysoja_010365 glysoja_013139 glysoja_022070 glysoja_048154 glysoja_010066 glysoja_006775 glysoja_032404 glysoja_028299 glysoja_010682 glysoja_014244
glysoja_031292 glysoja_001418 glysoja_014530 glysoja_032462 glysoja_041208 glysoja_027620 glysoja_033575 glysoja_033804 glysoja_038113 glysoja_009072 glysoja_014174 glysoja_047787 glysoja_040302 glysoja_016900 glysoja_044738 glysoja_043551 glysoja_036804 glysoja_046682 glysoja_025975 glysoja_007179 glysoja_007752 glysoja_004494 glysoja_020658 glysoja_043539 glysoja_020879
glysoja_049294 glysoja_001879 glysoja_041052 glysoja_037088 glysoja_008296 glysoja_028076 glysoja_017888 glysoja_031267 glysoja_006947 glysoja_012033 glysoja_043152 glysoja_013046 glysoja_047909 glysoja_026269 glysoja_024250 glysoja_014582 glysoja_028765 glysoja_044904 glysoja_001455 glysoja_021303 glysoja_027424 glysoja_046864 glysoja_047500 glysoja_005682 glysoja_041258
glysoja_036270 glysoja_045211 glysoja_016059 glysoja_023057 glysoja_012832 glysoja_029464 glysoja_043414 glysoja_039488 glysoja_032407 glysoja_012293 glysoja_029710 glysoja_045842 glysoja_017060 glysoja_003180 glysoja_027486 glysoja_018821 glysoja_024811 glysoja_006507 glysoja_026974 glysoja_049483 glysoja_033231 glysoja_045953 glysoja_047481 glysoja_049339 glysoja_016764
glysoja_010883 glysoja_043819 glysoja_007873 glysoja_019973 glysoja_016475 glysoja_040072 glysoja_032218 glysoja_015948 glysoja_039062 glysoja_025762 glysoja_031488 glysoja_024172 glysoja_032421 glysoja_029259 glysoja_047725 glysoja_010151 glysoja_035770 glysoja_043882 glysoja_005524 glysoja_048248 glysoja_050278 glysoja_029958 glysoja_041807 glysoja_002581 glysoja_003869
glysoja_022644 glysoja_049991 glysoja_019148 glysoja_039481 glysoja_010111 glysoja_017847 glysoja_022106 glysoja_021796 glysoja_041041 glysoja_049327 glysoja_021863 glysoja_039990 glysoja_041672 glysoja_035094 glysoja_039120 glysoja_007995 glysoja_035014 glysoja_032434 glysoja_012337 glysoja_032691 glysoja_015298 glysoja_014500 glysoja_029160 glysoja_044687 glysoja_044339
glysoja_024338 glysoja_023627 glysoja_029737 glysoja_013928 glysoja_042007 glysoja_016728 glysoja_020515 glysoja_026635 glysoja_020057 glysoja_011786 glysoja_039531 glysoja_007548 glysoja_026122 glysoja_048781 glysoja_025172 glysoja_012896 glysoja_001179 glysoja_023662 glysoja_024804 glysoja_002440 glysoja_029902 glysoja_031001 glysoja_035721 glysoja_008757 glysoja_043501
glysoja_027637 glysoja_002609 glysoja_042289 glysoja_046296 glysoja_016364 glysoja_034392 glysoja_027256 glysoja_032140 glysoja_018435 glysoja_015750 glysoja_017560 glysoja_007838 glysoja_023729 glysoja_021031 glysoja_016606 glysoja_013263 glysoja_017038 glysoja_002874 glysoja_041690 glysoja_033975 glysoja_005437 glysoja_039655 glysoja_045015 glysoja_003064 glysoja_022882
glysoja_020063 glysoja_032532 glysoja_001024 glysoja_003597 glysoja_009038 glysoja_005062 glysoja_008518 glysoja_026239 glysoja_031258 glysoja_009885 glysoja_013623 glysoja_026843 glysoja_024372 glysoja_049713 glysoja_022057 glysoja_004904 glysoja_035791 glysoja_049782 glysoja_016497 glysoja_009743 glysoja_002258 glysoja_023453 glysoja_047258 glysoja_035922 glysoja_034731
glysoja_032224 glysoja_029080 glysoja_011205 glysoja_041985 glysoja_010458 glysoja_043822 glysoja_049572 glysoja_046577 glysoja_046822 glysoja_043824 glysoja_011652 glysoja_010735 glysoja_023067 glysoja_024895 glysoja_033856 glysoja_043692 glysoja_020897 glysoja_014928 glysoja_002893 glysoja_038376 glysoja_050393 glysoja_040850 glysoja_021879 glysoja_045396 glysoja_010452
glysoja_049753 glysoja_038151 glysoja_002137 glysoja_002781 glysoja_011319 glysoja_006042 glysoja_010203 glysoja_009383 glysoja_033078 glysoja_007260 glysoja_000740 glysoja_024602 glysoja_039155 glysoja_033205 glysoja_005301 glysoja_015068 glysoja_009843 glysoja_030470 glysoja_029198 glysoja_003950 glysoja_043765 glysoja_021371 glysoja_011312 glysoja_024514 glysoja_029754
glysoja_007553 glysoja_036502 glysoja_003433 glysoja_001518 glysoja_049398 glysoja_025237 glysoja_025351 glysoja_020892 glysoja_026345 glysoja_039456 glysoja_044819 glysoja_039819 glysoja_029656 glysoja_049080 glysoja_011372 glysoja_003696 glysoja_013408 glysoja_038514 glysoja_011293 glysoja_042554 glysoja_042741 glysoja_035198 glysoja_042622 glysoja_026768 glysoja_047757
glysoja_038239 glysoja_043300 glysoja_039196 glysoja_019164 glysoja_048308 glysoja_035868 glysoja_049722 glysoja_000149 glysoja_037694 glysoja_014844 glysoja_036985 glysoja_029764 glysoja_034318 glysoja_005903 glysoja_032403 glysoja_004374 glysoja_004289 glysoja_010967 glysoja_050236 glysoja_017675 glysoja_038437 glysoja_040994 glysoja_044779 glysoja_006360 glysoja_028527
glysoja_038793 glysoja_030603 glysoja_018797 glysoja_046315 glysoja_007980 glysoja_022225 glysoja_019042 glysoja_049536 glysoja_008806 glysoja_019193 glysoja_003440 glysoja_030623 glysoja_005035 glysoja_037246 glysoja_040079 glysoja_021628 glysoja_037286 glysoja_040107 glysoja_012436 glysoja_038104 glysoja_025666 glysoja_043522 glysoja_040933 glysoja_005201 glysoja_012913
glysoja_004536 glysoja_011574 glysoja_021978 glysoja_020161 glysoja_031930 glysoja_010754 glysoja_040080 glysoja_025485 glysoja_039152 glysoja_025022 glysoja_001137 glysoja_034267 glysoja_045076 glysoja_034774 glysoja_000722 glysoja_035145 glysoja_035448 glysoja_018857 glysoja_009419 glysoja_041602 glysoja_022189 glysoja_003967 glysoja_004084 glysoja_043948 glysoja_048560
glysoja_048867 glysoja_018693 glysoja_009675 glysoja_000233 glysoja_041712 glysoja_021123 glysoja_027313 glysoja_035172 glysoja_019728 glysoja_017198 glysoja_043324 glysoja_040362 glysoja_019652 glysoja_027415 glysoja_000389 glysoja_046406 glysoja_037556 glysoja_040240 glysoja_018487 glysoja_025050 glysoja_004777 glysoja_046361 glysoja_037772 glysoja_039365 glysoja_047025
glysoja_044671 glysoja_032537 glysoja_012688 glysoja_001959 glysoja_023931 glysoja_006077 glysoja_007573 glysoja_003727 glysoja_004029 glysoja_002505 glysoja_016196 glysoja_033019 glysoja_013700 glysoja_007629 glysoja_035152 glysoja_049797 glysoja_035120 glysoja_041447 glysoja_033010 glysoja_002738 glysoja_018073 glysoja_011496 glysoja_043808 glysoja_047062 glysoja_023937
glysoja_050114 glysoja_038678 glysoja_023328 glysoja_032095 glysoja_007597 glysoja_049744 glysoja_044665 glysoja_001622 glysoja_037186 glysoja_043830 glysoja_010468 glysoja_031045 glysoja_001345 glysoja_038112 glysoja_033889 glysoja_003169 glysoja_039217 glysoja_008955 glysoja_004752 glysoja_030246 glysoja_026634 glysoja_049620 glysoja_036758 glysoja_020056 glysoja_023033
glysoja_047923 glysoja_027504 glysoja_037416 glysoja_048364 glysoja_041239 glysoja_048810 glysoja_034721 glysoja_013912 glysoja_028134 glysoja_004710 glysoja_014432 glysoja_049343 glysoja_016489 glysoja_027794 glysoja_005312 glysoja_016298 glysoja_040987 glysoja_011503 glysoja_035435 glysoja_028574 glysoja_026081 glysoja_017925 glysoja_039272 glysoja_023313 glysoja_002022
glysoja_015445 glysoja_006035 glysoja_023706 glysoja_020039 glysoja_031775 glysoja_032438 glysoja_021805 glysoja_011841 glysoja_022031 glysoja_012664 glysoja_021895 glysoja_048106 glysoja_026484 glysoja_004852 glysoja_047092 glysoja_034136 glysoja_041068 glysoja_028695 glysoja_022549 glysoja_028463 glysoja_000034 glysoja_039698 glysoja_017224 glysoja_003212 glysoja_009216
glysoja_046881 glysoja_049199 glysoja_044113 glysoja_029308 glysoja_030899 glysoja_028379 glysoja_046793 glysoja_033021 glysoja_044345 glysoja_030425 glysoja_041005 glysoja_040996 glysoja_012304 glysoja_023542 glysoja_018289 glysoja_029731 glysoja_048484 glysoja_046979 glysoja_018439 glysoja_003189 glysoja_028131 glysoja_034814 glysoja_029585 glysoja_004621 glysoja_000255
glysoja_029852 glysoja_046995 glysoja_050319 glysoja_013460 glysoja_008972 glysoja_034844 glysoja_000266 glysoja_037128 glysoja_034713 glysoja_044351 glysoja_033594 glysoja_019424 glysoja_031285 glysoja_046951 glysoja_022976 glysoja_035446 glysoja_027870 glysoja_015945 glysoja_029058 glysoja_014169 glysoja_001853 glysoja_042418 glysoja_029079 glysoja_029590 glysoja_008236
glysoja_002577 glysoja_045255 glysoja_025449 glysoja_047960 glysoja_023646 glysoja_008925 glysoja_030599 glysoja_049179 glysoja_018728 glysoja_013174 glysoja_038043 glysoja_027635 glysoja_033729 glysoja_033444 glysoja_037179 glysoja_011913 glysoja_019730 glysoja_002287 glysoja_039381 glysoja_043296 glysoja_045516 glysoja_022161 glysoja_049216 glysoja_048153 glysoja_018042
glysoja_029055 glysoja_000179 glysoja_042725 glysoja_001621 glysoja_015790 glysoja_024818 glysoja_029331 glysoja_016400 glysoja_008579 glysoja_038771 glysoja_028245 glysoja_049684 glysoja_016341 glysoja_025429 glysoja_031305 glysoja_022270 glysoja_021822 glysoja_007979 glysoja_032642 glysoja_030633 glysoja_036289 glysoja_029604 glysoja_048041 glysoja_037459 glysoja_001990
glysoja_050190 glysoja_035362 glysoja_031976 glysoja_009092 glysoja_013394 glysoja_028258 glysoja_036194 glysoja_034892 glysoja_033581 glysoja_033388 glysoja_021500 glysoja_026411 glysoja_033491 glysoja_003677 glysoja_039769 glysoja_038329 glysoja_040977 glysoja_009458 glysoja_021280 glysoja_017390 glysoja_035572 glysoja_033264 glysoja_006759 glysoja_028522 glysoja_027615
glysoja_004243 glysoja_021304
